# RNA biosynthesis > organelle machinery > RNA polymerase activities > plastid-encoded RNA polymerase (PEP) complex > essential co-factor components > component PAP3/TAC10

Organism: Magnolia biondii
Source: MapMan bin assignment (PLAZA 5.0)

Genes assigned to this bin (1):
- MBI08_g33782_MAGBIO

Identifier: 15.6.1.2.2.3
Parent bin: RNA biosynthesis > organelle machinery > RNA polymerase activities > plastid-encoded RNA polymerase (PEP) complex > essential co-factor components
